# Rbm14
Organism: Mus musculus (translated from human by orthology)
Identifier: Q8C2Q3
Protein name: RNA-binding protein 14

Regulation collected from pathway and interaction resources:
- Atm (Serine-protein kinase ATM) acts on Rbm14 [SPIKE; PMID 17525332]
- Myc (Myc proto-oncogene protein) activates Rbm14 [SPIKE; PMID 17093053]
- Signalling regulators without a cited paper, each acts on Rbm14: Aurkb, Chek1 [HPRD, PhosphoSite, iPTMnet, phosphoELM]
- Phosphorylation at Ser618 by Chek1 [HPRD, PhosphoSite, phosphoELM]; Aurkb [PhosphoSite]
- Phosphorylation at Ser627 by Chek1 [HPRD, PhosphoSite]
- Phosphorylation at Thr629 by Chek1 [HPRD, PhosphoSite]
- Phosphorylation at Ser649 by Aurkb [HPRD, PhosphoSite, phosphoELM]
- Binding partners, no direction known: Cftr [HINT, IntAct; PMID 29924966, 35156780]; Ep300 [HPRD, SPIKE; PMID 11443112, 16713569]; Hnrnpk [HINT, IntAct; PMID 26871637, 35271311]; Ncoa6 [HPRD, SPIKE; PMID 11443112, 16713569]; Parp1 [HPRD, SPIKE; PMID 11443112, 16713569]; Qki [HPRD, SPIKE; PMID 16713569]; Tarbp2 [HPRD, Lit-BM-17, SPIKE; PMID 11443112, 16713569]; Xrcc5 [HPRD, SPIKE; PMID 11443112, 16713569]